Pathway: Propanoate metabolism - Okeanomitos corallinicola
KEGG pathway ocf00640
Organism: Okeanomitos corallinicola (Prokaryotes > Bacteria > Cyanobacteriota > Okeanomitos)
Projected from a reference pathway through KEGG orthologs, so not all of it need apply to this organism.
Only part of this genome's gene assignments is listed here.
Class: Metabolism > Carbohydrate metabolism

Reactions
* (Z)-But-2-ene-1,2,3-tricarboxylate <=> (2S,3R)-3-Hydroxybutane-1,2,3-tricarboxylate. (2S,3R)-3-Hydroxybutane-1,2,3-tricarboxylate <=> (Z)-But-2-ene-1,2,3-tricarboxylate + H2O (R04425, EC 4.2.1.99). Catalysed by aconitate hydratase 2 / 2-methylisocitrate dehydratase: acnB (WJM97_06440).
* Propanoyl-CoA <=> Propionyladenylate. Propionyladenylate + CoA <=> AMP + Propanoyl-CoA (R00926, EC 6.2.1.1). Catalysed by acetyl-CoA synthetase: acs (WJM97_18045).
* Propionyladenylate <=> Propanoate. ATP + Propanoate <=> Diphosphate + Propionyladenylate (R01354, EC 6.2.1.1). Catalysed by acetyl-CoA synthetase: acs.
* Enzyme N6-(dihydrolipoyl)lysine => Enzyme N6-(lipoyl)lysine. Enzyme N6-(dihydrolipoyl)lysine + NAD+ <=> Enzyme N6-(lipoyl)lysine + NADH + H+ (R07618, EC 1.8.1.4). Catalysed by dihydrolipoyl dehydrogenase: lpdA (WJM97_18690).
* Acetyl-CoA => Malonyl-CoA. ATP + Acetyl-CoA + HCO3- <=> ADP + Orthophosphate + Malonyl-CoA (R00742, EC 6.4.1.2). Catalysed by acetyl-CoA carboxylase, biotin carboxylase subunit: accC (WJM97_01435); acetyl-CoA carboxylase carboxyl transferase subunit beta: accD (WJM97_12165); acetyl-CoA carboxylase biotin carboxyl carrier protein: accB (WJM97_05755).
